A KEGG organism pathway
Organism: Secondary endosymbiont of Ctenarytaina eucalypti (Prokaryotes > Bacteria > Enterobacteria > unclassified aphid symbionts)
Derived from the reference map by orthology, which does not show that the pathway is active here.

## Interactions and regulation (reference wiring, genes placed by orthology)
A359_04990 [crp] induces expression of A359_05710 [zur].

## Genes
A359_04800: RNA chaperone Hfq [K03666]
A359_04990: cAMP-binding protein [K10914]
A359_05710: Fe2+/Zn2+ uptake regulation protein [K09823]
A359_02300: GTP cyclohydrolase II [K01497; EC 3.5.4.25]
A359_00280: diaminohydroxyphosphoribosylaminopyrimidine deaminase [K11752; EC 3.5.4.26, 1.1.1.193]
A359_06680: membrane protein insertase, YidC/Oxa1 family, N-terminal domain protein [K03217]
A359_02730: preprotein translocase, SecE subunit [K03073]
A359_04930: protein translocase, SecG subunit [K03075]
A359_03150: protein translocase subunit secY/sec61 alpha [K03076]
A359_00320: preprotein translocase, YajC subunit [K03210]
A359_03480: preprotein translocase, SecA subunit [K03070; EC 7.4.2.8]
A359_07720: signal recognition particle-docking protein FtsY [K03110]
A359_02230: protein-export chaperone SecB [K03071]
A359_08830: signal recognition particle subunit FFH/SRP54 (srp54) [K03106; EC 3.6.5.4]

## Compounds on the reference map, across all species
Oxygen; Orthophosphate; Sulfate; Succinate semialdehyde; 4-Aminobutanoate; L-Noradrenaline; L-Adrenaline; L-Fucose; N-Butyryl-L-homoserine lactone; N-(3-Oxooctanoyl)homoserine lactone; N-Heptanoylhomoserine lactone; N-(3-Hydroxy-7-cis-tetradecenoyl)homoserine lactone; 2-Heptyl-3-hydroxy-quinolone; AI-2; 3',5'-Cyclic diGMP; CAI-1; N-Acyl-L-homoserine lactone; cis-11-Methyl-2-dodecenoic acid; 2-Heptyl-4(1H)-quinolone; N-(4-Coumaroyl)-L-homoserine lactone; (4S)-4-Hydroxy-5-phosphooxypentane-2,3-dione; N-(3-Hydroxybutanoyl)-L-homoserine lactone; N-Hexanoyl-L-homoserine lactone; N-(3-Oxohexanoyl)-L-homoserine lactone; N-Octanoyl-L-homoserine lactone; N-3-Hydroxyoctanoyl-L-homoserine lactone; N-3-Oxo-dodecanoyl-L-homoserine lactone; cis-2-Dodecenoic acid; AIP-1; CSP; CSP; Blp; SHP2; SHP3; cCF10; iCF10; cAD1; iAD1; ComX pheromone; PhrA pentapeptide; PhrC pentapeptide; PhrE pentapeptide; PhrF pentapeptide; PhrG pentapeptide; PhrH pentapeptide; PhrK pentapeptide; NprX peptide; PapR peptide; AIP-2; AIP-3; AIP-4; AgrD peptide; AgrD1 peptide; GBAP; R-THMF

The pathway described above: Quorum sensing - Secondary endosymbiont of Ctenarytaina eucalypti
KEGG pathway sect02024
Class: Cellular Processes > Cellular community - prokaryotes

Quorum sensing (QS) is a regulatory system that allows bacteria to share information about cell density and adjust gene expression accordingly. All QS bacteria produce and release chemical signal molecules called autoinducers (AIs) that increase in concentration as a function of cell density. The most commonly studied AIs belong to one of the following three categories: acylated homoserine lactones, also referred to as AI-1, used by Gram-negative bacteria; peptide signals, used by Gram-positive bacteria; and AI-2, used by both Gram-negative and Gram-positive bacteria. QS can be divided into at least 4 steps: production of AIs by the bacterial cell; release of AIs, either actively or passively, into the surrounding environment; recognition of AIs by specific receptors; and leading to changes in gene regulation once they exceed a threshold concentration. The processes controlled by QS include virulence, competence, conjugation, antibiotic production, motility, sporulation, and biofilm formation.
